A KEGG organism pathway
Organism: Acinetobacter vivianii (Prokaryotes > Bacteria > other Gammaproteobacteria > Acinetobacter)
Genes are placed on KEGG's reference pathway by orthology. The organism may not use every step.

Reaction sequence 1:
Step 1: 5-Phospho-alpha-D-ribose 1-diphosphate + L-Glutamine => 5-Phosphoribosylamine. 5-Phosphoribosylamine + Diphosphate + L-Glutamate <=> L-Glutamine + 5-Phospho-alpha-D-ribose 1-diphosphate + H2O (R01072, EC 2.4.2.14). Catalysed by amidophosphoribosyltransferase: purF (LF296_07040).
Step 2: 5-Phosphoribosylamine => 5'-Phosphoribosylglycinamide. ATP + 5-Phosphoribosylamine + Glycine <=> ADP + Orthophosphate + 5'-Phosphoribosylglycinamide (R04144, EC 6.3.4.13). Catalysed by phosphoribosylamine---glycine ligase: purD (LF296_06330).
Step 3: 5'-Phosphoribosylglycinamide => 5'-Phosphoribosyl-N-formylglycinamide. 10-Formyltetrahydrofolate + 5'-Phosphoribosylglycinamide <=> Tetrahydrofolate + 5'-Phosphoribosyl-N-formylglycinamide (R04325, EC 2.1.2.2). Catalysed by phosphoribosylglycinamide formyltransferase 1: purN (LF296_05945). Alternatively: Formate + ATP + 5'-Phosphoribosylglycinamide <=> ADP + Orthophosphate + 5'-Phosphoribosyl-N-formylglycinamide (R06974, EC 6.3.1.21). Catalysed by phosphoribosylglycinamide formyltransferase 2: purT (LF296_07180).
Step 4: 5'-Phosphoribosyl-N-formylglycinamide => 2-(Formamido)-N1-(5'-phosphoribosyl)acetamidine. ATP + 5'-Phosphoribosyl-N-formylglycinamide + L-Glutamine + H2O <=> ADP + Orthophosphate + 2-(Formamido)-N1-(5'-phosphoribosyl)acetamidine + L-Glutamate (R04463, EC 6.3.5.3). Catalysed by phosphoribosylformylglycinamidine synthase: purL (LF296_06065).
Step 5: 2-(Formamido)-N1-(5'-phosphoribosyl)acetamidine => Aminoimidazole ribotide. ATP + 2-(Formamido)-N1-(5'-phosphoribosyl)acetamidine <=> ADP + Orthophosphate + Aminoimidazole ribotide (R04208, EC 6.3.3.1). Catalysed by phosphoribosylformylglycinamidine cyclo-ligase: purM (LF296_05950).
Step 6: Aminoimidazole ribotide => 5-Carboxyamino-1-(5-phospho-D-ribosyl)imidazole. ATP + Aminoimidazole ribotide + HCO3- <=> ADP + Orthophosphate + 5-Carboxyamino-1-(5-phospho-D-ribosyl)imidazole (R07404, EC 6.3.4.18). Catalysed by 5-(carboxyamino)imidazole ribonucleotide synthase: LF296_18365.
Step 7: 5-Carboxyamino-1-(5-phospho-D-ribosyl)imidazole <=> 1-(5-Phospho-D-ribosyl)-5-amino-4-imidazolecarboxylate (R07405, EC 5.4.99.18). Catalysed by 5-(carboxyamino)imidazole ribonucleotide mutase: purE (LF296_18370).
Step 8: 1-(5-Phospho-D-ribosyl)-5-amino-4-imidazolecarboxylate <=> 1-(5'-Phosphoribosyl)-5-amino-4-(N-succinocarboxamide)-imidazole. ATP + 1-(5-Phospho-D-ribosyl)-5-amino-4-imidazolecarboxylate + L-Aspartate <=> ADP + Orthophosphate + 1-(5'-Phosphoribosyl)-5-amino-4-(N-succinocarboxamide)-imidazole (R04591, EC 6.3.2.6). Catalysed by phosphoribosylaminoimidazole-succinocarboxamide synthase: LF296_00315.
Step 9: 1-(5'-Phosphoribosyl)-5-amino-4-(N-succinocarboxamide)-imidazole <=> 1-(5'-Phosphoribosyl)-5-amino-4-imidazolecarboxamide. 1-(5'-Phosphoribosyl)-5-amino-4-(N-succinocarboxamide)-imidazole <=> Fumarate + 1-(5'-Phosphoribosyl)-5-amino-4-imidazolecarboxamide (R04559, EC 4.3.2.2). Catalysed by adenylosuccinate lyase: purB (LF296_11945).
Step 10: 1-(5'-Phosphoribosyl)-5-amino-4-imidazolecarboxamide => 1-(5'-Phosphoribosyl)-5-formamido-4-imidazolecarboxamide. 10-Formyltetrahydrofolate + 1-(5'-Phosphoribosyl)-5-amino-4-imidazolecarboxamide <=> Tetrahydrofolate + 1-(5'-Phosphoribosyl)-5-formamido-4-imidazolecarboxamide (R04560, EC 2.1.2.3). Catalysed by phosphoribosylaminoimidazolecarboxamide formyltransferase / IMP cyclohydrolase: purH (LF296_06335).
Step 11: 1-(5'-Phosphoribosyl)-5-formamido-4-imidazolecarboxamide <=> IMP. IMP + H2O <=> 1-(5'-Phosphoribosyl)-5-formamido-4-imidazolecarboxamide (R01127, EC 3.5.4.10). Catalysed by phosphoribosylaminoimidazolecarboxamide formyltransferase / IMP cyclohydrolase: purH.

Reaction sequence 2:
Step 1: IMP => Xanthosine 5'-phosphate. IMP + NAD+ + H2O <=> Xanthosine 5'-phosphate + NADH + H+ (R01130, EC 1.1.1.205). Catalysed by IMP dehydrogenase: guaB (LF296_00815).
Step 2: Xanthosine 5'-phosphate => GMP. ATP + Xanthosine 5'-phosphate + Ammonia <=> AMP + Diphosphate + GMP (R01230, EC 6.3.5.2). Catalysed by GMP synthase (glutamine-hydrolysing): LF296_06625, guaA (LF296_17760). Alternatively: ATP + Xanthosine 5'-phosphate + L-Glutamine + H2O <=> AMP + Diphosphate + GMP + L-Glutamate (R01231, EC 6.3.5.2). Catalysed by GMP synthase (glutamine-hydrolysing): LF296_06625, guaA.
Step 3: GMP <=> GDP. ATP + GMP <=> ADP + GDP (R00332, EC 2.7.4.8). Catalysed by guanylate kinase: gmk (LF296_01515).
Step 4: GDP <=> GTP. ATP + GDP <=> ADP + GTP (R00330, EC 2.7.4.6). Catalysed by nucleoside-diphosphate kinase: ndk (LF296_15770).

Reaction sequence 3:
Step 1: IMP => N6-(1,2-Dicarboxyethyl)-AMP. GTP + IMP + L-Aspartate <=> GDP + Orthophosphate + N6-(1,2-Dicarboxyethyl)-AMP (R01135, EC 6.3.4.4). Catalysed by adenylosuccinate synthase: LF296_06455.
Step 2: N6-(1,2-Dicarboxyethyl)-AMP => AMP. N6-(1,2-Dicarboxyethyl)-AMP <=> Fumarate + AMP (R01083, EC 4.3.2.2). Catalysed by adenylosuccinate lyase: purB.
Step 3: AMP <=> ADP. ATP + AMP <=> 2 ADP (R00127, EC 2.7.4.3). Catalysed by adenylate kinase: adk (LF296_13485).
Step 4: ADP <=> ATP. ATP + NDP <=> ADP + Nucleoside triphosphate (R00331, EC 2.7.4.6). Catalysed by nucleoside-diphosphate kinase: ndk.

Reaction sequence 4:
Step 1: ADP => dADP. dADP + Thioredoxin disulfide + H2O <=> Thioredoxin + ADP (R02017, EC 1.17.4.1). Catalysed by ribonucleoside-diphosphate reductase alpha chain: LF296_03945; ribonucleoside-diphosphate reductase beta chain: LF296_03935.
Step 2: dADP <=> dATP. ATP + dADP <=> ADP + dATP (R01137, EC 2.7.4.6). Catalysed by nucleoside-diphosphate kinase: ndk.
Step 3: New starting compound: GDP => dGDP. dGDP + Thioredoxin disulfide + H2O <=> GDP + Thioredoxin (R02019, EC 1.17.4.1). Catalysed by ribonucleoside-diphosphate reductase alpha chain: LF296_03945; ribonucleoside-diphosphate reductase beta chain: LF296_03935.
Step 4: dGDP <=> dGTP. ATP + dGDP <=> ADP + dGTP (R01857, EC 2.7.4.6). Catalysed by nucleoside-diphosphate kinase: ndk.
Step 5: New starting compound: CDP => dCDP. dCDP + Thioredoxin disulfide + H2O <=> Thioredoxin + CDP (R02024, EC 1.17.4.1). Catalysed by ribonucleoside-diphosphate reductase alpha chain: LF296_03945; ribonucleoside-diphosphate reductase beta chain: LF296_03935.
Step 6: dCDP => dCTP. ATP + dCDP <=> ADP + dCTP (R02326, EC 2.7.4.6). Catalysed by nucleoside-diphosphate kinase: ndk.
Step 7: New starting compound: UDP => dUDP. dUDP + Thioredoxin disulfide + H2O <=> Thioredoxin + UDP (R02018, EC 1.17.4.1). Catalysed by ribonucleoside-diphosphate reductase alpha chain: LF296_03945; ribonucleoside-diphosphate reductase beta chain: LF296_03935.
Step 8: dUDP => dUTP. ATP + dUDP <=> ADP + dUTP (R02331, EC 2.7.4.6). Catalysed by nucleoside-diphosphate kinase: ndk.

Reaction sequence 5 (genes listed for only part of it):
Step 1: Xanthine => Urate. Reaction R02103 or R02107. No gene is listed for this step.
Step 2: Urate => 5-Hydroxyisourate. Urate + NADH + H+ + Oxygen <=> 5-Hydroxyisourate + NAD+ + H2O (R09514, EC 1.14.13.113). Catalysed by FAD-dependent urate hydroxylase: hpxO (LF296_10785).
Step 3: 5-Hydroxyisourate => 5-Hydroxy-2-oxo-4-ureido-2,5-dihydro-1H-imidazole-5-carboxylate. 5-Hydroxyisourate + H2O <=> 5-Hydroxy-2-oxo-4-ureido-2,5-dihydro-1H-imidazole-5-carboxylate (R06601, EC 3.5.2.17). Catalysed by 5-hydroxyisourate hydrolase: uraH (LF296_10800), uraH (LF296_13755).
Step 4: 5-Hydroxy-2-oxo-4-ureido-2,5-dihydro-1H-imidazole-5-carboxylate => (S)-Allantoin. 5-Hydroxy-2-oxo-4-ureido-2,5-dihydro-1H-imidazole-5-carboxylate <=> (S)-Allantoin + CO2 (R06604, EC 4.1.1.97). Catalysed by 2-oxo-4-hydroxy-4-carboxy-5-ureidoimidazoline decarboxylase: uraD (LF296_10805).
Step 5: (S)-Allantoin <=> Allantoate. (S)-Allantoin + H2O <=> Allantoate (R02425, EC 3.5.2.5). Catalysed by allantoinase: puuE (LF296_10735).
Step 6: Allantoate <=> Urea. Allantoate + H2O <=> (S)-Ureidoglycolate + Urea (R02422, EC 3.5.3.4). Catalysed by allantoicase: alc (LF296_10775).

Reaction sequence 6 (genes listed for only part of it):
Step 1: AMP => IMP. Reaction R00181. No gene is listed for this step.
Step 2: IMP => Inosine. IMP + H2O <=> Inosine + Orthophosphate (R01126, EC 3.1.3.5, 3.1.3.-). Catalysed by 5'-nucleotidase: LF296_15365; 5'/3'-nucleotidase: surE (LF296_11895); GMP/IMP 5'-nucleotidase: LF296_06885.
Step 3: From the substrate of step 1: AMP => Adenosine. AMP + H2O <=> Adenosine + Orthophosphate (R00183, EC 3.1.3.5). Catalysed by 5'-nucleotidase: LF296_15365; 5'/3'-nucleotidase: surE.
Step 4: Adenosine => Inosine. Adenosine + H2O <=> Inosine + Ammonia (R01560, EC 3.5.4.4). Catalysed by purine-nucleoside/S-methyl-5'-thioadenosine phosphorylase / adenosine deaminase: pgeF (LF296_04575).
Step 5: Inosine <=> Hypoxanthine. Inosine + Orthophosphate <=> Hypoxanthine + alpha-D-Ribose 1-phosphate (R01863, EC 2.4.2.1). Catalysed by purine-nucleoside/S-methyl-5'-thioadenosine phosphorylase / adenosine deaminase: pgeF; purine/pyrimidine-nucleoside phosphorylase: LF296_16805.
Step 6: Hypoxanthine => Xanthine. Reaction R01768 or R01769. No gene is listed for this step.
Step 7: Xanthine => Urate. Reaction R02103 or R02107. No gene is listed for this step.

Reaction sequence 7 (genes listed for only part of it):
Step 1: GMP => Guanosine. GMP + H2O <=> Guanosine + Orthophosphate (R01227, EC 3.1.3.5, 3.1.3.-). Catalysed by 5'-nucleotidase: LF296_15365; 5'/3'-nucleotidase: surE; GMP/IMP 5'-nucleotidase: LF296_06885.
Step 2: Guanosine <=> Guanine. Guanosine + Orthophosphate <=> Guanine + alpha-D-Ribose 1-phosphate (R02147, EC 2.4.2.1). Catalysed by purine-nucleoside/S-methyl-5'-thioadenosine phosphorylase / adenosine deaminase: pgeF; purine/pyrimidine-nucleoside phosphorylase: LF296_16805.
Step 3: Guanine => Xanthine. Guanine + H2O <=> Xanthine + Ammonia (R01676, EC 3.5.4.3). Catalysed by guanine deaminase: LF296_10970, guaD (LF296_18420).
Step 4: Xanthine => Urate. Reaction R02103 or R02107. No gene is listed for this step.

Further reactions:
  D-Ribose 5-phosphate => 5-Phospho-alpha-D-ribose 1-diphosphate. ATP + D-Ribose 5-phosphate <=> AMP + 5-Phospho-alpha-D-ribose 1-diphosphate (R01049, EC 2.7.6.1). Catalysed by ribose-phosphate pyrophosphokinase: LF296_04515.
  Adenine => Hypoxanthine. Adenine + H2O <=> Hypoxanthine + Ammonia (R01244, EC 3.5.4.2). Catalysed by adenine deaminase: LF296_06400.
  Hypoxanthine => IMP. IMP + Diphosphate <=> Hypoxanthine + 5-Phospho-alpha-D-ribose 1-diphosphate (R01132, EC 2.4.2.8). Catalysed by hypoxanthine phosphoribosyltransferase: hpt (LF296_18425).
  dAMP <=> dADP. ATP + dAMP <=> ADP + dADP (R01547, EC 2.7.4.3). Catalysed by adenylate kinase: adk.
  dAMP <=> Deoxyadenosine. dAMP + H2O <=> Deoxyadenosine + Orthophosphate (R02088, EC 3.1.3.5). Catalysed by 5'-nucleotidase: LF296_15365; 5'/3'-nucleotidase: surE.
  Adenosine <=> Adenine. Adenosine + Orthophosphate <=> Adenine + alpha-D-Ribose 1-phosphate (R01561, EC 2.4.2.1). Catalysed by purine-nucleoside/S-methyl-5'-thioadenosine phosphorylase / adenosine deaminase: pgeF; purine/pyrimidine-nucleoside phosphorylase: LF296_16805.
  Xanthine => Xanthosine 5'-phosphate. Xanthosine 5'-phosphate + Diphosphate <=> Xanthine + 5-Phospho-alpha-D-ribose 1-diphosphate (R02142, EC 2.4.2.22, 2.4.2.8). Catalysed by hypoxanthine phosphoribosyltransferase: hpt; xanthine phosphoribosyltransferase: LF296_16050.
  Xanthosine 5'-phosphate => Xanthosine. Xanthosine 5'-phosphate + H2O <=> Xanthosine + Orthophosphate (R02719, EC 3.1.3.5). Catalysed by 5'-nucleotidase: LF296_15365; 5'/3'-nucleotidase: surE.
  Xanthosine <=> Xanthine. Xanthosine + Orthophosphate <=> Xanthine + alpha-D-Ribose 1-phosphate (R02297, EC 2.4.2.1). Catalysed by purine/pyrimidine-nucleoside phosphorylase: LF296_16805.
  (S)-Ureidoglycolate <=> Urea + Glyoxylate. (S)-Ureidoglycolate <=> Glyoxylate + Urea (R00776, EC 4.3.2.3). Catalysed by ureidoglycolate lyase: LF296_10770.
  P1,P4-Bis(5'-adenosyl)tetraphosphate => ADP. P1,P4-Bis(5'-adenosyl)tetraphosphate + H2O <=> 2 ADP (R00125, EC 3.6.1.41). Catalysed by bis(5'-nucleosyl)-tetraphosphatase (symmetrical): LF296_15790.
  ATP => AMP. ATP + H2O <=> AMP + Diphosphate (R00087, EC 3.6.1.9). Catalysed by nucleoside triphosphate diphosphatase: mazG (LF296_03340).
  ATP => 3',5'-Cyclic AMP. ATP <=> 3',5'-Cyclic AMP + Diphosphate (R00089, EC 4.6.1.1). Catalysed by adenylate cyclase: LF296_06790.
  3',5'-Cyclic AMP => AMP. 3',5'-Cyclic AMP + H2O <=> AMP (R00191, EC 3.1.4.53). Catalysed by 3',5'-cyclic-AMP phosphodiesterase: cpdA (LF296_17140).
  Guanine => GMP. GMP + Diphosphate <=> Guanine + 5-Phospho-alpha-D-ribose 1-diphosphate (R01229, EC 2.4.2.22, 2.4.2.8). Catalysed by hypoxanthine phosphoribosyltransferase: hpt; xanthine phosphoribosyltransferase: LF296_16050.
  dGTP => dGMP. dGTP + H2O <=> dGMP + Diphosphate (R01855, EC 3.6.1.-). Catalysed by XTP/dITP diphosphohydrolase: rdgB (LF296_02400).
  dGMP <=> Deoxyguanosine. dGMP + H2O <=> Deoxyguanosine + Orthophosphate (R01968, EC 3.1.3.5). Catalysed by 5'-nucleotidase: LF296_15365; 5'/3'-nucleotidase: surE.
  dGMP <=> dGDP. ATP + dGMP <=> ADP + dGDP (R02090, EC 2.7.4.8). Catalysed by guanylate kinase: gmk.
  N6-Succino-2-amino-2'-deoxyadenylate => dZMP. N6-Succino-2-amino-2'-deoxyadenylate <=> dZMP + Fumarate (R12851, EC 4.3.2.2). Catalysed by adenylosuccinate lyase: purB.
  dZMP => dZDP. dZMP + ATP <=> dZDP + ADP (R12852, EC 2.7.4.8). Catalysed by guanylate kinase: gmk.
  dZDP => dZTP. dZDP + ATP <=> dZTP + ADP (R12853, EC 2.7.4.6). Catalysed by nucleoside-diphosphate kinase: ndk.
  dGTP => Deoxyguanosine. dGTP + H2O <=> Deoxyguanosine + Triphosphate (R01856, EC 3.1.5.1). Catalysed by dGTPase: LF296_06055.
  GTP => GMP. GTP + H2O <=> GMP + Diphosphate (R00426, EC 3.6.1.9). Catalysed by nucleoside triphosphate diphosphatase: mazG.
  GTP => Guanosine 3'-diphosphate 5'-triphosphate. ATP + GTP <=> AMP + Guanosine 3'-diphosphate 5'-triphosphate (R00429, EC 2.7.6.5). Catalysed by GTP pyrophosphokinase: LF296_03325; GTP diphosphokinase / guanosine-3',5'-bis(diphosphate) 3'-diphosphatase: LF296_01505.
  Guanosine 3'-diphosphate 5'-triphosphate <=> Guanosine 3',5'-bis(diphosphate). Guanosine 3'-diphosphate 5'-triphosphate + H2O <=> Guanosine 3',5'-bis(diphosphate) + Orthophosphate (R03409, EC 3.6.1.11, 3.6.1.40). Catalysed by exopolyphosphatase / guanosine-5'-triphosphate,3'-diphosphate pyrophosphatase: ppx (LF296_03485).
  Guanosine 3',5'-bis(diphosphate) <=> GDP. Guanosine 3',5'-bis(diphosphate) + H2O <=> GDP + Diphosphate (R00336, EC 3.1.7.2). Catalysed by GTP diphosphokinase / guanosine-3',5'-bis(diphosphate) 3'-diphosphatase: LF296_01505.
  GTP => 3',5'-Cyclic GMP. GTP <=> 3',5'-Cyclic GMP + Diphosphate (R00434, EC 4.6.1.1). Catalysed by adenylate cyclase: LF296_06790.
  IDP <=> ITP. ATP + IDP <=> ADP + ITP (R00722, EC 2.7.4.6). Catalysed by nucleoside-diphosphate kinase: ndk.
  ITP => IMP. ITP + H2O <=> IMP + Diphosphate (R00720, EC 3.6.1.66). Catalysed by XTP/dITP diphosphohydrolase: rdgB; nucleoside triphosphate diphosphatase: mazG.
  ADP-ribose => D-Ribose 5-phosphate. ADP-ribose + H2O <=> AMP + D-Ribose 5-phosphate (R01054, EC 3.6.1.13, 3.6.1.-). Catalysed by ADP-ribose diphosphatase: LF296_17135.
  alpha-D-Ribose 1-phosphate <=> D-Ribose 5-phosphate (R01057, EC 5.4.2.2). Catalysed by phosphomannomutase / phosphoglucomutase: LF296_04775.
  XTP => Xanthosine 5'-phosphate. XTP + H2O <=> Xanthosine 5'-phosphate + Diphosphate (R02720, EC 3.6.1.66). Catalysed by XTP/dITP diphosphohydrolase: rdgB.
  dIDP <=> dITP. ATP + dIDP <=> ADP + dITP (R03530, EC 2.7.4.6). Catalysed by nucleoside-diphosphate kinase: ndk.
  dITP => 2'-Deoxyinosine 5'-phosphate. dITP + H2O <=> 2'-Deoxyinosine 5'-phosphate + Diphosphate (R03531, EC 3.6.1.66). Catalysed by XTP/dITP diphosphohydrolase: rdgB.
  3'-AMP => Adenosine. 3'-AMP + H2O <=> Adenosine + Orthophosphate (R01562, EC 3.1.3.6). Catalysed by 5'/3'-nucleotidase: surE.
  Guanosine 3'-phosphate => Guanosine. Guanosine 3'-phosphate + H2O <=> Guanosine + Orthophosphate (R02148, EC 3.1.3.6). Catalysed by 5'/3'-nucleotidase: surE.
  Sulfate => Adenylyl sulfate. ATP + Sulfate <=> Diphosphate + Adenylyl sulfate (R00529, EC 2.7.7.4). Catalysed by sulfate adenylyltransferase subunit 1: cysN (LF296_12990); sulfate adenylyltransferase subunit 2: cysD (LF296_12995).

This pathway is Purine metabolism - Acinetobacter vivianii.
KEGG pathway aviv00230
Class: Metabolism > Nucleotide metabolism

Modules complete in this genome:
  De novo purine biosynthesis, PRPP + glutamine => IMP (M00048)
  Adenine ribonucleotide biosynthesis, IMP => ADP,ATP (M00049)
  Guanine ribonucleotide biosynthesis, IMP => GDP,GTP (M00050)
  Deoxyribonucleotide biosynthesis, ADP/GDP/CDP/UDP => dATP/dGTP/dCTP/dUTP (M00053)
  PRPP biosynthesis, ribose-5P => PRPP (M00005)
